Phosphatidylethanolamine biosynthesis in Thermosulfuriphilus ammonigenes

Class: Phospholipid metabolism. Proteins placed by automatic annotation (unreviewed entries).

Sub-pathway: phosphatidylethanolamine from CDP-diacylglycerol
Step 2 of 2: phosphatidylserine decarboxylase (EC 4.1.1.65). Genes: psd (G4V39_01260, A0A6G7PU74)
  a 1,2-diacyl-sn-glycero-3-phospho-L-serine + H(+) = a 1,2-diacyl-sn-glycero-3-phosphoethanolamine + CO2 [RHEA:20828]
